EMBL GEMs Clostridium chromiireducens DSM 23318: Alternate Carbon Metabolism
Organism: Clostridium chromiireducens DSM 23318
93 reactions and 105 genes.
The model file names no subsystems; reactions are grouped by the subsystem or pathway that their identifiers have in BiGG, VMH, KEGG or MetaCyc, so a group may be only a fragment of its pathway.

reaction | equation | compartment | EC | gene rule | PMID
12PPDt: S-Propane-1,2-diol facilitated transport | (S)-Propane-1,2-diol [extracellular space] <=> (S)-Propane-1,2-diol [cytosol] | several | - | - | -
LCARS: Lacaldehyde reductase (S-propane-1,2-diol forming) | H+ + L-Lactaldehyde + NADH <=> (S)-Propane-1,2-diol + NAD+ | cytosol | 1.1.1.77 | WP_079439195.1 or WP_079440942.1 or WP_079441287.1 | -
5DGLCNR: 5-dehydro-D-gluconate reductase | 5-Dehydro-D-gluconate + H+ + NADPH <=> D-Gluconate + NADP+ | cytosol | 1.1.1.69 | WP_079439578.1 | -
AB6PGH: Arbutin 6-phosphate glucohydrolase | Arbutin 6-phosphate + H2O => D-Glucose 6-phosphate + Hydroquinone | cytosol | 3.2.1.86 | WP_079437791.1 or WP_079437792.1 | -
PGMT: Phosphoglucomutase | D-Glucose 1-phosphate <=> D-Glucose 6-phosphate | cytosol | 5.4.2.5 | WP_079439654.1 or WP_079439953.1 or WP_079440095.1 | -
ACACCT: Acetyl-CoA:acetoacetyl-CoA transferase | Acetoacetate + Acetyl-CoA => Acetoacetyl-CoA + Acetate | cytosol | 2.8.3.8 | WP_079439400.1 and WP_079439401.1 | -
ALCD1: Alcohol dehydrogenase (methanol) | Methanol + NAD+ <=> Formaldehyde + H+ + NADH | cytosol | 1.1.1.244 | - | -
ALCD19: Alcohol dehydrogenase (glycerol) | D-Glyceraldehyde + H+ + NADH <=> Glycerol + NAD+ | cytosol | 1.1.1.72 | WP_079440942.1 or (WP_079440326.1 and WP_079440498.1) | -
GLYCDx: Glycerol dehydrogenase | Glycerol + NAD+ => Dihydroxyacetone + H+ + NADH | cytosol | 1.1.1.6 | WP_079440136.1 | -
GLYK: Glycerol kinase | ATP + Glycerol => ADP + Glycerol 3-phosphate + H+ | cytosol | 2.7.1.30 | WP_079440103.1 | -
G3PD2: Glycerol-3-phosphate dehydrogenase (NADP) | Glycerol 3-phosphate + NADP+ <=> Dihydroxyacetone phosphate + H+ + NADPH | cytosol | 1.1.1.94 | WP_079438348.1 or WP_079441767.1 | -
ALKP: Alkaline phosphatase | Dihydroxyacetone phosphate + H2O => Dihydroxyacetone + Phosphate | cytosol | 3.1.3.2 | WP_079440331.1 | -
TGBPA: Tagatose-bisphosphate aldolase | D-Tagatose 1,6-biphosphate <=> Dihydroxyacetone phosphate + Glyceraldehyde 3-phosphate | cytosol | 4.1.2.40 | - | -
G3PT: Glycerol-3-phosphatase | Glycerol 3-phosphate + H2O => Glycerol + Phosphate | cytosol | 3.1.3.21 | WP_079441836.1 or WP_079442136.1 | -
ALCD4: Alcohol dehydrogenase (butanol) | NAD+ + Butanol <=> Butanal + H+ + NADH | cytosol | 1.1.1, 1.1.1.- | WP_079437711.1 or WP_079440942.1 | -
ALLTAMH: Allantoate amidohydrolase | Allantoate + 2 H+ + 2 H2O => CO2 + 2 Ammonium + (-)-Ureidoglycolate | cytosol | 3.5.3.9 | WP_079440776.1 or WP_079442318.1 | -
ALTRH: Altronate hydrolase | D-Altronate => 2-Dehydro-3-deoxy-D-gluconate + H2O | cytosol | 4.2.1.7 | WP_079441584.1 | -
DDGLK: 2-dehydro-3-deoxygluconokinase | 2-Dehydro-3-deoxy-D-gluconate + ATP => 2-Dehydro-3-deoxy-D-gluconate 6-phosphate + ADP + H+ | cytosol | 2.7.1.45 | WP_079441582.1 | -
AMANK: N-acetyl-D-mannosamine kinase | N-Acetyl-D-mannosamine + ATP => N-Acetyl-D-mannosamine 6-phosphate + ADP + H+ | cytosol | 2.7.1.60 | WP_079441501.1 | -
AMANAPEr: N-acetylmannosamine 6-phosphate epimerase | N-Acetyl-D-mannosamine 6-phosphate <=> N-Acetyl-D-glucosamine 6-phosphate | cytosol | 5.1.3.9 | - | -
AGDC: N-acetylglucosamine-6-phosphate deacetylase | N-Acetyl-D-glucosamine 6-phosphate + H2O => Acetate + D-Glucosamine 6-phosphate | cytosol | 3.5.1.25 | WP_079439394.1 | -
G6PDA: Glucosamine-6-phosphate deaminase | D-Glucosamine 6-phosphate + H2O => D-Fructose 6-phosphate + Ammonium | cytosol | 3.5.99.6 | WP_079439392.1 | -
F6PP: D-fructose 6-phosphate phosphatase | D-Fructose 6-phosphate + H2O => D-Fructose + Phosphate | cytosol | - | WP_079441836.1 or WP_079442136.1 | -
HEX7: Hexokinase (D-fructose:ATP) | ATP + D-Fructose => ADP + D-Fructose 6-phosphate + H+ | cytosol | 2.7.1.4 | WP_079437914.1 or WP_079438111.1 | -
M1PD: Mannitol-1-phosphate 5-dehydrogenase | D-Mannitol 1-phosphate + NAD+ <=> D-Fructose 6-phosphate + H+ + NADH | cytosol | 1.1.1.17 | WP_079437714.1 | -
MAN6PI: Mannose-6-phosphate isomerase | D-Mannose 6-phosphate <=> D-Fructose 6-phosphate | cytosol | 5.3.1.8 | WP_079438152.1 | -
XYLI2: Xylose isomerase | D-Glucose <=> D-Fructose | cytosol | 5.3.1.5 | WP_079441637.1 | -
ARABDI: L-fucose isomerase | D Arabinose <=> D-Ribulose | cytosol | 5.3.1.3 | WP_079442080.1 | -
ARAI: L-arabinose isomerase | L-Arabinose <=> L-Ribulose | cytosol | 5.3.1.4 | WP_079441606.1 | -
RBK_L1: L-ribulokinase (L-ribulose) | ATP + L-Ribulose => ADP + H+ + L-Ribulose 5-phosphate | cytosol | 2.7.1.16 | WP_079441865.1 | -
RBP4E: L-ribulose-phosphate 4-epimerase | L-Ribulose 5-phosphate <=> D-Xylulose 5-phosphate | cytosol | 5.1.3.4 | WP_079438443.1 or WP_079441608.1 | -
ASCBPL: L-ascorbate 6-phosphate lactonase | L-ascorbate-6-phosphate + H2O => 3-keto-L-gulonate-6-phosphate + H+ | cytosol | 3.1.1.- | WP_079441297.1 | -
KG6PDC: 3-keto-L-gulonate 6-phosphate decarboxylase | 3-keto-L-gulonate-6-phosphate + H+ => CO2 + L-Xylulose 5-phosphate | cytosol | 4.1.1.85 | - | -
X5PL3E: L-xylulose 5-phosphate 3-epimerase | L-Xylulose 5-phosphate => L-Ribulose 5-phosphate | cytosol | 5.1.3.22 | WP_079441608.1 | -
BGLA1: 6-phospho-beta-glucosidase | H2O + 6pgg c => D-Glucose 6-phosphate + D-Glucose | cytosol | - | WP_079437791.1 or WP_079437792.1 | -
BUTCT: Acetyl-CoA:butyrate-CoA transferase | Acetyl-CoA + Butyrate (n-C4:0) => Acetate + Butanoyl-CoA | cytosol | 2.8.3.8 | (WP_079437885.1 and WP_079439401.1) or (WP_079439400.1 and WP_079439401.1) | -
CDGUNPD: 3,5-cyclic-nucleotide phosphodiesterase | H2O + Cyclic diguanosine monophosphate => H+ + 5-Phosphoguanylyl(3->5)guanosine | cytosol | - | WP_079437773.1 or WP_079438536.1 or WP_079439004.1 or WP_079439254.1 or WP_079439464.1 or WP_079439877.1 or WP_079440202.1 or WP_079440206.1 or WP_079440594.1 or WP_079441472.1 or WP_079441728.1 or WP_079441881.1 or WP_079442003.1 | -
DRBK: Deoxyribokinase | ATP + Deoxyribose => 2-Deoxy-D-ribose 5-phosphate + ADP + H+ | cytosol | 2.7.1.15 | WP_079438363.1 | -
DRPA: Deoxyribose-phosphate aldolase | 2-Deoxy-D-ribose 5-phosphate => Acetaldehyde + Glyceraldehyde 3-phosphate | cytosol | 4.1.2.4 | WP_079441510.1 | -
ALDD2x: Aldehyde dehydrogenase (acetaldehyde, NAD) | Acetaldehyde + H2O + NAD+ => Acetate + 2 H+ + NADH | cytosol | 1.2.1.5 | WP_079439195.1 or WP_079442081.1 or (WP_079439195.1 and WP_079442081.1) | -
PPM2: Phosphopentomutase 2 (deoxyribose) | 2-Deoxy-D-ribose 1-phosphate <=> 2-Deoxy-D-ribose 5-phosphate | cytosol | 5.4.2.7 | WP_079440521.1 | -
FFSD: Beta-fructofuranosidase | H2O + Sucrose 6-phosphate => D-Fructose + D-Glucose 6-phosphate | cytosol | 3.2.1.26 | WP_079437912.1 or WP_079438112.1 or WP_079440338.1 | -
FRUK: Fructose-1-phosphate kinase | ATP + D-Fructose 1-phosphate => ADP + D-Fructose 1,6-bisphosphate + H+ | cytosol | 2.7.1.56 | WP_079441588.1 | -
GALS3: A-galactosidase (melibiose) | H2O + Melibiose => D-Galactose + D-Glucose | cytosol | 3.2.1.22 | WP_079437863.1 or WP_079439682.1 or WP_079440333.1 | -
GALKr: Galactokinase | ATP + D-Galactose <=> ADP + Alpha-D-Galactose 1-phosphate + H+ | cytosol | 2.7.1.6 | WP_079440356.1 | -
UGLT: UDPglucose--hexose-1-phosphate uridylyltransferase | Alpha-D-Galactose 1-phosphate + UDPglucose <=> D-Glucose 1-phosphate + UDPgalactose | cytosol | 2.7.7.12 | WP_079441520.1 | -
MLTP1: Maltodextrin phosphorylase (maltopentaose) | Maltopentaose + Phosphate <=> D-Glucose 1-phosphate + Maltotetraose | cytosol | 2.4.1.1 | WP_079437722.1 | -
MLTP2: Maltodextrin phosphorylase (maltohexaose) | Maltohexaose + Phosphate <=> D-Glucose 1-phosphate + Maltopentaose | cytosol | 2.4.1.1 | WP_079437722.1 | -
MLTP3: Maltodextrin phosphorylase (maltoheptaose) | Maltoheptaose + Phosphate <=> D-Glucose 1-phosphate + Maltohexaose | cytosol | 2.4.1.1 | WP_079437722.1 | -
AMALT4: Amylomaltase (maltohexaose) | Maltose + Maltohexaose => D-Glucose + Maltoheptaose | cytosol | 2.4.1.25 | WP_079437700.1 | -
MLTG5: Maltodextrin glucosidase (maltoheptaose) | H2O + Maltoheptaose => D-Glucose + Maltohexaose | cytosol | 3.2.1.20 | WP_079437863.1 or WP_079438095.1 or WP_079439682.1 or WP_079440606.1 | -
MLTG4: Maltodextrin glucosidase (maltohexaose) | H2O + Maltohexaose => D-Glucose + Maltopentaose | cytosol | 3.2.1.20 | WP_079437863.1 or WP_079438095.1 or WP_079439682.1 or WP_079440606.1 | -
AMALT3: Amylomaltase (maltopentaose) | Maltose + Maltopentaose => D-Glucose + Maltohexaose | cytosol | 2.4.1.25 | WP_079437700.1 | -
MLTG3: Maltodextrin glucosidase (maltopentaose) | H2O + Maltopentaose => D-Glucose + Maltotetraose | cytosol | 3.2.1.74 | WP_079437863.1 or WP_079438095.1 or WP_079439682.1 or WP_079440606.1 | -
AMALT2: Amylomaltase (maltotetraose) | Maltose + Maltotetraose => D-Glucose + Maltopentaose | cytosol | 2.4.1.25 | WP_079437700.1 | -
MLTG2: Maltodextrin glucosidase (maltotetraose) | H2O + Maltotetraose => D-Glucose + Maltotriose | cytosol | - | WP_079437863.1 or WP_079438095.1 or WP_079439682.1 or WP_079440606.1 | -
AMALT1: Amylomaltase (maltotriose) | Maltose + Maltotriose => D-Glucose + Maltotetraose | cytosol | 2.4.1.25 | WP_079437700.1 | -
MLTG1: Maltodextrin glucosidase (maltotriose) | H2O + Maltotriose => D-Glucose + Maltose | cytosol | 3.2.1.20 | WP_079437863.1 or WP_079438095.1 or WP_079439682.1 or WP_079440606.1 | -
MTI: Maltose trehalose isomerase | Trehalose <=> Maltose | cytosol | 5.4.99.16 | - | -
UDPG4E: UDPglucose 4-epimerase | UDPglucose <=> UDPgalactose | cytosol | 5.1.3.2 | WP_079438223.1 or WP_079440357.1 or WP_079441529.1 or WP_079442060.1 | -
GLTPD: Galactitol-1-phosphate dehydrogenase | Galactitol 1-phosphate + NAD+ <=> H+ + NADH + D-Tagatose 6-phosphate | cytosol | 1.1.1.251, 1.1.1. | - | -
PFK_2: Phosphofructokinase | ATP + D-Tagatose 6-phosphate => ADP + H+ + D-Tagatose 1,6-biphosphate | cytosol | 2.7.1.56 | WP_079437985.1 or WP_079439969.1 | -
GUI1: Glucuronate isomerase (D-glucuronate) | D-Glucuronate <=> D-Fructuronate | cytosol | 5.3.1.12 | WP_079440904.1 | -
MANAO: Mannonate oxidoreductase | D-Mannonate + NAD+ <=> D-Fructuronate + H+ + NADH | cytosol | 1.1.1.57 | WP_079440903.1 | -
GUI2: Glucuronate isomerase (D-galacturonate) | D-Galacturonate <=> D-Tagaturonate | cytosol | 5.3.1.12 | WP_079440904.1 | -
TAGURr: Tagaturonate reductase | D-Altronate + NAD+ <=> H+ + NADH + D-Tagaturonate | cytosol | 1.1.1.58 | WP_079441579.1 | -
HADPCOADH3: 3-hydroxyadipyl-CoA dehydrogenase (NAD+) | (3S)-3-Hydroxyadipyl-CoA + NAD+ <=> H+ + NADH + 3-Oxoadipyl-CoA | cytosol | 1.1.1.35 | - | -
HPYRRx: Hydroxypyruvate reductase (NADH) | H+ + Hydroxypyruvate + NADH => (R)-Glycerate + NAD+ | cytosol | 1.1.1.81 | WP_079439399.1 | -
HXCT: Acetyl-CoA:hexanoate-CoA transferase | Acetyl-CoA + Hexanoate (n-C6:0) => Acetate + Hexanoyl-CoA (n-C6:0CoA) | cytosol | 2.8.3.8 | (WP_079437885.1 and WP_079439401.1) or (WP_079439400.1 and WP_079439401.1) | -
INOSR: Ketoinositol reductase | Myo-Inositol + NADP+ <=> H+ + NADPH + 2-Inosose | cytosol | - | WP_079437810.1 or WP_079438880.1 | -
LACZ: B-galactosidase | H2O + Lactose => D-Galactose + D-Glucose | cytosol | 3.2.1.23 | WP_079439589.1 or WP_079440222.1 or WP_079440226.1 | -
LACZpp: B-galactosidase | H2O + Lactose => D-Galactose + D-Glucose | periplasm | 3.2.1.23 | WP_079438105.1 or WP_079439589.1 | -
MCITL2: Methylisocitrate lyase | Methylisocitrate <=> Pyruvate + Succinate | cytosol | 4.1.3.30 | WP_079440308.1 | -
MNNH: D-mannonate hydrolyase | D-Mannonate => 2-Dehydro-3-deoxy-D-gluconate + H2O | cytosol | 4.2.1.8 | WP_079440902.1 | -
OBTFL: 2-Oxobutanoate formate lyase | 2-Oxobutanoate + CoA => Formate + Propanoyl-CoA | cytosol | 2.3.1.54 | (WP_079438445.1 and WP_079438446.1) or (WP_079439178.1 and WP_079439179.1) or (WP_079440947.1 and WP_079440948.1) | -
MCITS: 2-methylcitrate synthase | H2O + Oxaloacetate + Propanoyl-CoA => 2-Methylcitrate + CoA + H+ | cytosol | 2.3.3.5 | - | -
POR3b: Pyruvate synthase | 2-Oxobutanoate + CoA + Ferredoxin (oxidized form 4:2) <=> CO2 + H+ + Propanoyl-CoA + Ferredoxin (reduced form 4:2) | cytosol | - | - | -
VOR1b: 4-methyl-2-oxopentaoate dehydrogenase (ferredoxin) | 4-Methyl-2-oxopentanoate + CoA + Ferredoxin (oxidized form 4:2) <=> CO2 + H+ + Isovaleryl-CoA + Ferredoxin (reduced form 4:2) | cytosol | - | - | -
PTA2: Phosphate acetyltransferase | Phosphate + Propanoyl-CoA => CoA + Propanoyl phosphate | cytosol | 2.3.1.8 | WP_079438320.1 | -
PPAKr: Propionate kinase | ADP + Propanoyl phosphate <=> ATP + Propionate (n-C3:0) | cytosol | 2.7.2.15 | WP_079438319.1 | -
ACCOAL: Acetate-CoA ligase (ADP-forming) | ATP + CoA + Propionate (n-C3:0) => ADP + Phosphate + Propanoyl-CoA | cytosol | 6.2.1.13 | WP_079441133.1 | -
PACCOAL: Phenylacetate-CoA ligase | ATP + CoA + Phenylacetic acid => AMP + Phenylacetyl-CoA + Diphosphate | cytosol | 6.2.1.30 | WP_079440914.1 | -
PGLYCP: Phosphoglycolate phosphatase | 2-Phosphoglycolate + H2O => Glycolate + Phosphate | cytosol | 3.1.3.18 | WP_079437933.1 or WP_079438980.1 or WP_079441990.1 | -
PMANM: Phosphomannomutase | D-Mannose 1-phosphate <=> D-Mannose 6-phosphate | cytosol | 5.4.2.8 | WP_079438164.1 | -
MN6PP: Mannose 6-phosphate phosphatase | H2O + D-Mannose 6-phosphate => D-Mannose + Phosphate | cytosol | - | WP_079441836.1 or WP_079442136.1 | -
HEX4: Hexokinase (D-mannose:ATP) | ATP + D-Mannose => ADP + H+ + D-Mannose 6-phosphate | cytosol | 2.7.1.7 | - | -
PPM: Phosphopentomutase | Alpha-D-Ribose 1-phosphate <=> Alpha-D-Ribose 5-phosphate | cytosol | 5.4.2, 5.4.2.2, 5.4.2.7 | WP_079440521.1 | -
R5PP: Ribose 5-phosphate phosphatase | H2O + Alpha-D-Ribose 5-phosphate => Phosphate + D-Ribose | cytosol | - | WP_079441836.1 or WP_079442136.1 | -
RBK: Ribokinase | ATP + D-Ribose => ADP + H+ + Alpha-D-Ribose 5-phosphate | cytosol | 2.7.1.15 | WP_079438363.1 | -
SUCR: Sucrose hydrolyzing enzyme | H2O + Sucrose => D-Fructose + D-Glucose | cytosol | 3.2.1.48 | WP_079437912.1 or WP_079437922.1 or WP_079438112.1 or WP_079440338.1 or WP_079440606.1 | -
TRE6PH: Trehalose-6-phosphate hydrolase | H2O + Alpha,alpha'-Trehalose 6-phosphate => D-Glucose 6-phosphate + D-Glucose | cytosol | 3.2.1.93 | WP_079440230.1 | -
XYLI1: Xylose isomerase | D-Xylose <=> D-Xylulose | cytosol | 5.3.1.5 | WP_079441637.1 | -
XYLK: Xylulokinase | ATP + D-Xylulose => ADP + H+ + D-Xylulose 5-phosphate | cytosol | 2.7.1.17 | WP_079441635.1 | -

Genes: WP_079439578.1, WP_079437791.1, WP_079437792.1, WP_079439400.1, WP_079439401.1, WP_079441133.1, WP_079439394.1, WP_079440942.1, WP_079440326.1, WP_079440498.1, WP_079437711.1, WP_079439195.1, WP_079442081.1, WP_079440331.1, WP_079440776.1, WP_079442318.1, WP_079441584.1, WP_079437700.1, WP_079441501.1, WP_079442080.1, WP_079441606.1, WP_079441297.1, WP_079437885.1, WP_079437773.1, WP_079438536.1, WP_079439004.1, WP_079439254.1, WP_079439464.1, WP_079439877.1, WP_079440202.1, WP_079440206.1, WP_079440594.1, WP_079441472.1, WP_079441728.1, WP_079441881.1, WP_079442003.1, WP_079441582.1, WP_079438363.1, WP_079441510.1, WP_079441836.1, WP_079442136.1, WP_079437912.1, WP_079438112.1, WP_079440338.1, WP_079441588.1, WP_079438348.1, WP_079441767.1, WP_079439392.1, WP_079440356.1, WP_079437863.1, WP_079439682.1, WP_079440333.1, WP_079440136.1, WP_079440103.1, WP_079440904.1, WP_079437914.1, WP_079438111.1, WP_079439399.1, WP_079437810.1, WP_079438880.1, WP_079439589.1, WP_079440222.1, WP_079440226.1, WP_079438105.1, WP_079441287.1, WP_079437714.1, WP_079438152.1, WP_079440903.1, WP_079440308.1, WP_079438095.1, WP_079440606.1, WP_079437722.1, WP_079440902.1, WP_079438445.1, WP_079438446.1, WP_079439178.1, WP_079439179.1, WP_079440947.1, WP_079440948.1, WP_079440914.1, WP_079437985.1, WP_079439969.1, WP_079437933.1, WP_079438980.1, WP_079441990.1, WP_079439654.1, WP_079439953.1, WP_079440095.1, WP_079438164.1, WP_079438319.1, WP_079440521.1, WP_079438320.1, WP_079441865.1, WP_079438443.1, WP_079441608.1, WP_079437922.1, WP_079441579.1, WP_079440230.1, WP_079438223.1, WP_079440357.1, WP_079441529.1, WP_079442060.1, WP_079441520.1, WP_079441637.1, WP_079441635.1